2529380.3 (emmamglass/ProbioticsAndWomensHealth): Butanoate metabolism
Organism: Kosakonia quasisacchari
9 reactions and 6 genes.
The model file names no subsystems; reactions are grouped by the subsystem or pathway that their identifiers have in BiGG, VMH, KEGG or MetaCyc, so a group may be only a fragment of its pathway.
The model names genes by KEGG entries, such as enr:H650_11315. These are probably homologs, not this organism's own genes.

reaction | equation | compartment | EC | gene rule | PMID
rxn01686_c: (S,S)-Butane-2,3-diol:NAD+ oxidoreductase | (S,S)-2,3-Butanediol + NAD <-> NADH + H+ + ACTN | cytosol | 1.1.1.76 | enr:H650_11315 | -
rxn01685_c: Acetoin:NAD+ oxidoreductase | ACTN + NAD <-> DTYL + NADH + H+ | cytosol | 1.1.1.-, 1.1.1.304, 1.1.1.5 | enr:H650_11315 | -
rxn15373_c: (R)-Acetoin:NAD+ oxidoreductase | (-)-acetoin + NAD <-> NADH + H+ + DTYL | cytosol | 1.1.1.303 | enr:H650_11315 | -
rxn02112_c: (R,R)-Butane-2,3-diol:NAD+ oxidoreductase | BDOH + NAD <-> NADH + H+ + ACTN | cytosol | 1.1.1.4 | enr:H650_11315 | -
rxn15383_c: (S)-2-Hydroxy-2-Methyl-3-Oxobutanoate Carboxy-Lyase | H+ + (2S)-2-hydroxy-2-methyl-3-oxobutanoate -> CO2 + (-)-acetoin | cytosol | 4.1.1.5 | ksa:C813_19130 | -
rxn34627_c: butanal dehydrogenase | Butanal + NAD + CoA <-> NADH + H+ + Butyryl-CoA | cytosol | 1.2.1.10, 1.2.1.57, 1.2.1.87 | enr:H650_01735 | -
rxn00871_c: Butanoyl-Coa:Phosphate Butanoyltransferase | Phosphate + Butyryl-CoA <-> Butanoylphosphate + CoA | cytosol | 2.3.1.19 | ksa:C813_04380 | -
rxn01236_c: Atp:Butanoate 1-Phosphotransferase | Butyrate + ATP <-> ADP + Butanoylphosphate | cytosol | 2.7.2.7 | ksa:C813_04385 | -
rxn25216_c: RXN-8889 | 4-Hydroxybutanoate + Acetyl-CoA <-> 4-Hydroxybutyryl-CoA + Acetate | cytosol | 2.8.3.- | arf:AR1Y2_2846 | -

Genes: ksa:C813_04380, enr:H650_11315, ksa:C813_19130, enr:H650_01735, ksa:C813_04385, arf:AR1Y2_2846